Coenzyme A biosynthesis in Gordonia alkanivorans CGMCC 6845

Class: Cofactor biosynthesis. Proteins placed by automatic annotation (unreviewed entries).

Sub-pathway: CoA from (R)-pantothenate
Step 1 of 5: pantothenate kinase (EC 2.7.1.33). Genes: coaX (V525_09640, W9DFK5), coaA (V525_00860, W9DJ77)
  (R)-pantothenate + ATP = (R)-4'-phosphopantothenate + ADP + H(+) [RHEA:16373]
Step 3 of 5: phosphopantothenoylcysteine decarboxylase (EC 4.1.1.36); phosphopantothenate--cysteine ligase (CTP) (EC 6.3.2.5). Genes: coaBC (V525_13015, W9DAH6)
  N-[(R)-4-phosphopantothenoyl]-L-cysteine + H(+) = (R)-4'-phosphopantetheine + CO2 [RHEA:16793]
  (R)-4'-phosphopantothenate + L-cysteine + CTP = N-[(R)-4-phosphopantothenoyl]-L-cysteine + CMP + diphosphate + H(+) [RHEA:19397]
Step 4 of 5: pantetheine-phosphate adenylyltransferase (EC 2.7.7.3). Genes: coaD (V525_05070, W9DHZ0)
  (R)-4'-phosphopantetheine + ATP + H(+) = 3'-dephospho-CoA + diphosphate [RHEA:19801]
Step 5 of 5: dephospho-CoA kinase (EC 2.7.1.24). Genes: coaE (V525_17525, W9DA98)
  3'-dephospho-CoA + ATP = ADP + CoA + H(+) [RHEA:18245]
